Klebsiella pneumoniae subsp. pneumoniae BK13048

Carbohydrate-active enzymes of this genome, by CAZy family (locus or protein name [GenBank protein]).
Taxonomy ID: 72407
Lineage: cellular organisms; Bacteria; Pseudomonadati; Pseudomonadota; Gammaproteobacteria; Enterobacterales; Enterobacteriaceae; Klebsiella; Klebsiella pneumoniae complex; Klebsiella pneumoniae
Glycoside Hydrolases (GH) in 66 proteins; GlycosylTransferases (GT) in 40 proteins; Polysaccharide Lyases (PL) in 1 proteins; Carbohydrate Esterases (CE) in 5 proteins; Carbohydrate-Binding Modules (CBM) in 14 proteins

GH1
  F9865_17195 [QFP83506.1]
  F9865_03915 [QFP81089.1]
  F9865_05295 [QFP81344.1]
  F9865_06400 [QFP81543.1]
  F9865_04340 [QFP81163.1]
  F9865_05205 [QFP81328.1]
  F9865_07655 (AscB) [QFP81777.1]
  F9865_11175 [QFP82401.1]
GH2
  F9865_13085 [QFP82750.1]
GH3
  F9865_15915 (NagZ) [QFP83272.1]
  F9865_07695 (BglX) [QFP81783.1]
GH4
  F9865_14995 [QFP83100.1]
  F9865_14280 [QFP82972.1]
  F9865_12675 [QFP82675.1]
  F9865_00500 [QFP80451.1]
  F9865_00105 [QFP80386.1]
  F9865_23080 [QFP84571.1]
  F9865_23785 [QFP84700.1]
GH5+CBM35
  F9865_05200 [QFP81327.1]
GH8
  F9865_01160 [QFP80573.1]
  F9865_01200 (BcsZ) [QFP80580.1]
GH13
  F9865_00915 [QFP80528.1]
  F9865_08775 (AmyA) [QFP81971.1]
  F9865_11835 [QFP82523.1]
  F9865_23070 (TreC) [QFP84569.1]
GH18
  F9865_15205 [QFP83140.1]
GH19
  F9865_08535 [QFP81928.1]
GH23
  F9865_22130 (SltY) [QFP84404.1]
  F9865_06100 (MltF) [QFP81485.1]
  F9865_09415 (EmtA) [QFP82084.1]
  F9865_24090 [QFP84758.1]
  F9865_03640 (MltC) [QFP85084.1]
GH23+CBM50+CBM50
  F9865_20915 (MltD) [QFP84179.1]
GH24
  F9865_19340 [QFP83891.1]
  F9865_15450 [QFP83185.1]
GH31
  F9865_17170 [QFP83501.1]
  F9865_00490 (YicI) [QFP80449.1]
GH32
  F9865_19020 [QFP83832.1]
  F9865_04280 [QFP85090.1]
GH36
  F9865_25310 [QFP84970.1]
GH37
  F9865_01265 (TreF) [QFP80592.1]
  F9865_09425 [QFP82086.1]
GH42
  F9865_19805 [QFP83976.1]
  F9865_23265 [QFP84608.1]
GH43
  F9865_21490 [QFP84282.1]
GH43+CBM91
  F9865_03545 [QFP81020.1]
  F9865_22825 [QFP84525.1]
GH53
  F9865_19810 [QFP83977.1]
GH77
  F9865_01700 (MalQ) [QFP80675.1]
GH78
  F9865_11560 [QFP82476.1]
GH102
  F9865_04695 (MltA) [QFP81231.1]
GH103
  F9865_05380 (MltB) [QFP81361.1]
GH105
  F9865_08945 [QFP81999.1]
GH108
  F9865_14530 [QFP83015.1]
GH186
  F9865_16125 (MdoG) [QFP85208.1]
  F9865_11265 [QFP82419.1]
GHnc
  F9865_00920 [QFP80529.1]
  F9865_26300 [QFP85386.1]
  F9865_27660 [QFP85636.1]
  F9865_26355 [QFP85403.1]
  F9865_15960 (YceG) [QFP85203.1]
GT2
  F9865_16120 (MdoH) [QFP83307.1]
  F9865_00720 [QFP80493.1]
  F9865_00710 [QFP80491.1]
  F9865_01140 (BcsA) [QFP80569.1]
  F9865_00785 [QFP80505.1]
  F9865_01380 (ArnC) [QFP80614.1]
  F9865_23735 (PgaC) [QFP84690.1]
  F9865_01190 (BcsA) [QFP85066.1]
GT4
  F9865_00730 [QFP80495.1]
  F9865_00725 [QFP80494.1]
  F9865_08025 [QFP81843.1]
  F9865_08105 [QFP81858.1]
  F9865_08020 [QFP81842.1]
  F9865_08010 [QFP81840.1]
  F9865_08110 [QFP81859.1]
GT4+GT4
  F9865_08100 [QFP81857.1]
GT5
  F9865_01640 (GlgA) [QFP80665.1]
GT9
  F9865_15305 [QFP83160.1]
  F9865_00765 (RfaF) [QFP80501.1]
  F9865_00745 (fragment) [QFP80498.1]
  F9865_00735 (RfaQ) [QFP80496.1]
  F9865_00760 (RfaC) [QFP80500.1]
GT19
  F9865_21070 (LpxB) [QFP84202.1]
GT20
  F9865_08930 (OtsA) [QFP81996.1]
GT26
  F9865_24840 (RffM) [QFP84887.1]
GT28
  F9865_21590 (MurG) [QFP84302.1]
GT30
  F9865_00715 [QFP80492.1]
GT35
  F9865_01645 [QFP80666.1]
  F9865_01695 (MalP) [QFP80674.1]
GT51
  F9865_21230 (MrcB) [QFP84233.1]
  F9865_02535 (MtgA) [QFP80833.1]
  F9865_06270 (PbpC) [QFP81517.1]
  F9865_01795 (MrcA) [QFP80693.1]
GT56
  F9865_24850 [QFP84889.1]
GT73
  F9865_00755 [QFP80499.1]
GT83
  F9865_01395 (ArnT) [QFP80617.1]
GT119
  F9865_21595 (FtsW) [QFP84303.1]
  F9865_18145 (MrdB) [QFP83666.1]
GT120
  F9865_24845 (WzyE) [QFP84888.1]
GT121
  F9865_00750 [QFP85061.1]
PL22
  F9865_04255 [QFP81147.1]
CE4
  F9865_12090 (PuuE) [QFP82571.1]
CE4+GH153
  F9865_23730 (PgaB) [QFP84689.1]
CE8
  F9865_17505 [QFP83568.1]
CE9
  F9865_17980 (NagA) [QFP83644.1]
CE11
  F9865_21560 (LpxC) [QFP84296.1]
CBM34+GH13
  F9865_20255 (MalZ) [QFP84062.1]
CBM41+CBM48+GH13
  F9865_21245 (PulA) [QFP84236.1]
CBM48+GH13
  F9865_01625 (GlgB) [QFP80662.1]
  F9865_01630 (GlgX) [QFP80663.1]
CBM50
  F9865_12455 (LysM) [QFP82638.1]
  F9865_09605 [QFP82120.1]
  F9865_05015 (NlpD) [QFP81291.1]
  F9865_03985 [QFP81102.1]
  F9865_09035 (MepM) [QFP82017.1]